# Ribosome - Geoalkalibacter halelectricus
KEGG pathway ghc03010
Organism: Geoalkalibacter halelectricus (Prokaryotes > Bacteria > Thermodesulfobacteriota > Geoalkalibacter)
Genes are placed on KEGG's reference pathway by orthology. The organism may not use every step.
Class: Genetic Information Processing > Translation

## Genes
* rpsA (L9S41_00875): 30S ribosomal protein S1 [K02945]
* L9S41_13500: 30S ribosomal protein S1 [K02945]
* rpsB (L9S41_13705): 30S ribosomal protein S2 [K02967]
* rpsC (L9S41_14965): 30S ribosomal protein S3 [K02982]
* rpsD (L9S41_15065): 30S ribosomal protein S4 [K02986]
* rpsE (L9S41_15020): 30S ribosomal protein S5 [K02988]
* rpsF (L9S41_17745): 30S ribosomal protein S6 [K02990]
* rpsG (L9S41_14915): 30S ribosomal protein S7 [K02992]
* rpsH (L9S41_15005): 30S ribosomal protein S8 [K02994]
* rpsI (L9S41_13580): 30S ribosomal protein S9 [K02996]
* rpsJ (L9S41_14930): 30S ribosomal protein S10 [K02946]
* rpsK (L9S41_15060): 30S ribosomal protein S11 [K02948]
* rpsL (L9S41_14910): 30S ribosomal protein S12 [K02950]
* rpsM (L9S41_15055): 30S ribosomal protein S13 [K02952]
* L9S41_15000: type Z 30S ribosomal protein S14 [K02954]
* rpsO (L9S41_08240): 30S ribosomal protein S15 [K02956]
* rpsP (L9S41_00465): 30S ribosomal protein S16 [K02959]
* rpsQ (L9S41_14980): 30S ribosomal protein S17 [K02961]
* rpsR (L9S41_17750): 30S ribosomal protein S18 [K02963]
* rpsS (L9S41_14955): 30S ribosomal protein S19 [K02965]
* rpsT (L9S41_03310): 30S ribosomal protein S20 [K02968]
* rpsU (L9S41_08490): 30S ribosomal protein S21 [K02970]
* rpsU (L9S41_14235): 30S ribosomal protein S21 [K02970]
* rplA (L9S41_14885): 50S ribosomal protein L1 [K02863]
* rplB (L9S41_14950): 50S ribosomal protein L2 [K02886]
* rplC (L9S41_14935): 50S ribosomal protein L3 [K02906]
* rplD (L9S41_14940): 50S ribosomal protein L4 [K02926]
* rplE (L9S41_14995): 50S ribosomal protein L5 [K02931]
* rplF (L9S41_15010): 50S ribosomal protein L6 [K02933]
* rplL (L9S41_14895): 50S ribosomal protein L7/L12 [K02935]
* rplI (L9S41_17760): 50S ribosomal protein L9 [K02939]
* rplJ (L9S41_14890): 50S ribosomal protein L10 [K02864]
* rplK (L9S41_14880): 50S ribosomal protein L11 [K02867]
* rplM (L9S41_13585): 50S ribosomal protein L13 [K02871]
* rplN (L9S41_14985): 50S ribosomal protein L14 [K02874]
* rplO (L9S41_15030): 50S ribosomal protein L15 [K02876]
* rplP (L9S41_14970): 50S ribosomal protein L16 [K02878]
* rplQ (L9S41_15075): 50S ribosomal protein L17 [K02879]
* rplR (L9S41_15015): 50S ribosomal protein L18 [K02881]
* rplS (L9S41_00445): 50S ribosomal protein L19 [K02884]
* rplT (L9S41_03450): 50S ribosomal protein L20 [K02887]
* rplU (L9S41_01590): 50S ribosomal protein L21 [K02888]
* rplV (L9S41_14960): 50S ribosomal protein L22 [K02890]
* rplW (L9S41_14945): 50S ribosomal protein L23 [K02892]
* rplX (L9S41_14990): 50S ribosomal protein L24 [K02895]
* L9S41_17725: 50S ribosomal protein L25/general stress protein Ctc [K02897]
* rpmA (L9S41_01585): 50S ribosomal protein L27 [K02899]
* rpmB (L9S41_12230): 50S ribosomal protein L28 [K02902]
* rpmC (L9S41_14975): 50S ribosomal protein L29 [K02904]
* rpmD (L9S41_15025): 50S ribosomal protein L30 [K02907]
* rpmE (L9S41_08680): 50S ribosomal protein L31 [K02909]
* rpmF (L9S41_03340): 50S ribosomal protein L32 [K02911]
* rpmG (L9S41_14860): 50S ribosomal protein L33 [K02913]
* rpmH (L9S41_10130): 50S ribosomal protein L34 [K02914]
* rpmI (L9S41_03445): 50S ribosomal protein L35 [K02916]
* rpmJ (L9S41_15050): 50S ribosomal protein L36 [K02919]
